Pathway: Tryptophan metabolism - Streptomyces olivoreticuli
KEGG pathway sov00380
Organism: Streptomyces olivoreticuli (Prokaryotes > Bacteria > Actinomycetota > Streptomyces)
Projected from a reference pathway through KEGG orthologs, so not all of it need apply to this organism.
Class: Metabolism > Amino acid metabolism

Reactions
- L-Tryptophan => L-Formylkynurenine. L-Tryptophan + Oxygen <=> L-Formylkynurenine (R00678, EC 1.13.11.11). Catalysed by tryptophan 2,3-dioxygenase: QZH56_07075, QZH56_18865.
- 3-Hydroxy-L-kynurenine => 3-Hydroxyanthranilate. 3-Hydroxy-L-kynurenine + H2O <=> 3-Hydroxyanthranilate + L-Alanine (R02668, EC 3.7.1.3). Catalysed by kynureninase: QZH56_07085, kynU (QZH56_18870).
- 2-Aminophenol => 2-Aminophenoxazin-3-one. 4 2-Aminophenol + 3 Oxygen <=> 2 2-Aminophenoxazin-3-one + 6 H2O (R00074, EC 1.10.3.4). Catalysed by o-aminophenol oxidase: QZH56_24575.
- 3-Hydroxyanthranilate => Cinnavalininate. 2 3-Hydroxyanthranilate + 4 Oxygen <=> Cinnavalininate + 2 Superoxide + 2 Hydrogen peroxide + 2 H+ (R02670, EC 1.11.1.6). Catalysed by catalase: QZH56_10620, QZH56_11360, QZH56_17040.
- Indole-3-acetaldehyde => Indole-3-acetate. Indole-3-acetaldehyde + NAD+ + H2O <=> Indole-3-acetate + NADH + H+ (R02678, EC 1.2.1.3). Catalysed by aldehyde dehydrogenase (NAD+): QZH56_03015, QZH56_09130, QZH56_11980, QZH56_14950, QZH56_25790, QZH56_28745.
- (Indol-3-yl)acetamide => Indole-3-acetate. (Indol-3-yl)acetamide + H2O <=> Indole-3-acetate + Ammonia (R03096, EC 3.5.1.4). Catalysed by amidase: QZH56_01785, QZH56_12255, QZH56_28760, QZH56_33790.
- L-Formylkynurenine => Formylanthranilate. L-Formylkynurenine + H2O <=> Formylanthranilate + L-Alanine (R03936, EC 3.7.1.3). Catalysed by kynureninase: QZH56_07085, kynU.
- L-Kynurenine => Anthranilate. L-Kynurenine + H2O <=> Anthranilate + L-Alanine (R00987, EC 3.7.1.3). Catalysed by kynureninase: QZH56_07085, kynU.
- 3-Hydroxykynurenamine => 4,8-Dihydroxyquinoline. 3-Hydroxykynurenamine + Oxygen <=> 4,8-Dihydroxyquinoline + Ammonia + Hydrogen peroxide (R04907, EC 1.4.3.4). Catalysed by monoamine oxidase: QZH56_34525.
- 2-Oxoadipate => Glutaryl-CoA. 2-Oxoadipate + CoA + NAD+ <=> Glutaryl-CoA + CO2 + NADH + H+ (R01933, EC 1.2.1.-). Catalysed by dihydrolipoyl dehydrogenase: lpdA (QZH56_26560).
- Glutaryl-CoA => Crotonoyl-CoA. Glutaryl-CoA + Electron-transferring flavoprotein <=> Crotonoyl-CoA + Reduced electron-transferring flavoprotein + CO2 (R02488, EC 1.3.8.6). Catalysed by glutaryl-CoA dehydrogenase: QZH56_28375.
- Crotonoyl-CoA => (S)-3-Hydroxybutanoyl-CoA. (S)-3-Hydroxybutanoyl-CoA <=> Crotonoyl-CoA + H2O (R03026, EC 4.2.1.17). Catalysed by enoyl-CoA hydratase: QZH56_09195; 3-hydroxyacyl-CoA dehydrogenase / enoyl-CoA hydratase / 3-hydroxybutyryl-CoA epimerase: QZH56_05010.
- (S)-3-Hydroxybutanoyl-CoA => Acetoacetyl-CoA. (S)-3-Hydroxybutanoyl-CoA + NAD+ <=> Acetoacetyl-CoA + NADH + H+ (R01975, EC 1.1.1.35). Catalysed by 3-hydroxyacyl-CoA dehydrogenase / enoyl-CoA hydratase / 3-hydroxybutyryl-CoA epimerase: QZH56_05010.
- Acetoacetyl-CoA => Acetyl-CoA. 2 Acetyl-CoA <=> CoA + Acetoacetyl-CoA (R00238, EC 2.3.1.9). Catalysed by acetyl-CoA C-acetyltransferase: QZH56_00185, QZH56_05015, QZH56_09695, QZH56_21980, QZH56_32320.
- 5-Hydroxykynurenamine => 4,6-Dihydroxyquinoline. 5-Hydroxykynurenamine + H2O + Oxygen <=> 4,6-Dihydroxyquinoline + Ammonia + Hydrogen peroxide + H2O (R04908, EC 1.4.3.4). Catalysed by monoamine oxidase: QZH56_34525.
- Serotonin => 5-Hydroxyindoleacetaldehyde. Serotonin + H2O + Oxygen <=> 5-Hydroxyindoleacetaldehyde + Ammonia + Hydrogen peroxide (R02908, EC 1.4.3.4). Catalysed by monoamine oxidase: QZH56_34525.
- 5-Hydroxyindoleacetaldehyde => 5-Hydroxyindoleacetate. 5-Hydroxyindoleacetaldehyde + NAD+ + H2O <=> 5-Hydroxyindoleacetate + H+ + NADH (R04903, EC 1.2.1.3). Catalysed by aldehyde dehydrogenase (NAD+): QZH56_03015, QZH56_09130, QZH56_11980, QZH56_14950, QZH56_25790, QZH56_28745.
- Tryptamine => Indole-3-acetaldehyde. Tryptamine + H2O + Oxygen <=> Indole-3-acetaldehyde + Ammonia + Hydrogen peroxide (R02173, EC 1.4.3.4). Catalysed by monoamine oxidase: QZH56_34525.
